Benzoate degradation - Candidatus Cloacimonas acidaminovorans
KEGG pathway caci00362
Organism: Candidatus Cloacimonas acidaminovorans (Prokaryotes > Bacteria > Cloacimonadota > Cloacimonas)
The steps and any description are KEGG's general ones. This genome's genes are matched to them by orthology.
Class: Metabolism > Xenobiotics biodegradation and metabolism

Reactions:
Acetoacetyl-CoA => Acetyl-CoA. 2 Acetyl-CoA <=> CoA + Acetoacetyl-CoA (R00238, EC 2.3.1.9). Catalysed by acetyl-CoA C-acetyltransferase: CLOAM0810.
Glutaconyl-1-CoA => Crotonoyl-CoA. Glutaconyl-1-CoA <=> Crotonoyl-CoA + CO2 (R03028, EC 1.3.8.6, 7.2.4.5). Catalysed by carboxybiotin decarboxylase: CLOAM1513, CLOAM1771.
